Siroheme biosynthesis in Thauera propionica

Class: Porphyrin-containing compound metabolism. Proteins placed by automatic annotation (unreviewed entries).

Other members. Genes: cobA (CGK74_08710, A0A235EYY9), cobA (CGK74_00590, A0A235F343)
